Organism: Chloropsis cyanopogon. Proteins placed by automatic annotation (unreviewed entries).

Other members. Genes: Papss1 (CHLCYA_R07685, A0A852BAS6)

Pathway: sulfate assimilation (sulfur metabolism) in Chloropsis cyanopogon.
